EMBL GEMs Pararhizobium antarcticum 59: Glycine and Serine Metabolism
Organism: Pararhizobium antarcticum 59
12 reactions and 20 genes.
The model file names no subsystems; reactions are grouped by the subsystem or pathway that their identifiers have in BiGG, VMH, KEGG or MetaCyc, so a group may be only a fragment of its pathway.

- NADP+ + D-Serine <=> 2-Aminomalonate semialdehyde + H+ + NADPH in the cytosol. D-serine dehydrogenase, encoded by WP_071834385.1.
- NADP+ + L-Serine <=> 2-Aminomalonate semialdehyde + H+ + NADPH in the cytosol. L-serine dehydrogenase (EC 1.1.1.276), encoded by WP_071834385.1.
- ATP + (R)-Glycerate => D-Glycerate 2-phosphate + ADP + H+ in the cytosol. Glycerate kinase (EC 2.7.1.31), encoded by WP_083531186.1.
- 3-Phospho-D-glycerate + NAD+ => 3-Phosphohydroxypyruvate + H+ + NADH in the cytosol. Phosphoglycerate dehydrogenase (EC 1.1.1.95), encoded by WP_071834897.1 or WP_071835040.1 or WP_083531153.1 or WP_083531215.1.
- 3-Phosphohydroxypyruvate + L-Glutamate => 2-Oxoglutarate + O-Phospho-L-serine in the cytosol. Phosphoserine transaminase (EC 2.6.1.52), encoded by WP_071834896.1.
- H2O + O-Phospho-L-serine => Phosphate + L-Serine in the cytosol. Phosphoserine phosphatase (L-serine) (EC 3.1.3.3), encoded by WP_071833566.1.
- L-Serine + 5,6,7,8-Tetrahydrofolate <=> Glycine + H2O + 5,10-Methylenetetrahydrofolate in the cytosol. Glycine hydroxymethyltransferase, reversible (EC 2.1.2.1), encoded by WP_071831261.1.
- Acetyl-CoA + Glycine <=> L-2-Amino-3-oxobutanoate + CoA in the cytosol. Glycine C-acetyltransferase (EC 2.3.1.37), encoded by WP_071835114.1 or WP_087149139.1.
- L-Serine => Ammonium + Pyruvate in the cytosol. L-serine deaminase (EC 4.3.1.19), encoded by WP_071832809.1 or WP_071833203.1 or WP_071833728.1.
- H2O + O2 + Sarcosine => Formaldehyde + Glycine + Hydrogen peroxide in the cytosol. Sarcosine oxidase (EC 1.5.3.1), encoded by WP_071830904.1 or (WP_071830807.1 and WP_071830808.1 and WP_071830809.1 and WP_083531131.1).
- D-Serine => Ammonium + Pyruvate in the cytosol. D-serine deaminase (EC 4.3.1.18), encoded by WP_071832809.1.
- NAD+ + L-Threonine => L-2-Amino-3-oxobutanoate + H+ + NADH in the cytosol. L-threonine dehydrogenase (EC 1.1.1.103), encoded by WP_071835113.1.

Genes: WP_071834385.1, WP_071831261.1, WP_071835114.1, WP_087149139.1, WP_083531186.1, WP_071834897.1, WP_071835040.1, WP_083531153.1, WP_083531215.1, WP_071834896.1, WP_071833566.1, WP_071830904.1, WP_071830807.1, WP_071830808.1, WP_071830809.1, WP_083531131.1, WP_071832809.1, WP_071833203.1, WP_071833728.1, WP_071835113.1